Organism: Thermodesulfovibrio yellowstonii DSM 11347, genome GCF_000020985.1 (Other_Bacteria); 2 of 3 orthologous groups of one pathway present.

- LipA, Lipoate synthase (COG0320; EC 2.8.1.8): THEYE_RS09790 (WP_255446996.1, 299 aa)
- LplA, Lipoate-protein ligase A (COG0095; EC 6.3.1.20): THEYE_RS00425 (WP_164924789.1, 244 aa)
Not found in this genome: LipB (COG0321)

Pathway or system: Lipoate biosynthesis.
